phaeogem Ectocarpus subulatus: heme b biosynthesis IV (Gram-positive bacteria)
Organism: Ectocarpus subulatus
3 reactions and 10 genes.

reaction | equation | compartment | EC | gene rule | PMID
uroporphyrinogen decarboxylase | uroporphyrinogen-III + 4 H+ → coproporphyrinogen III + 4 CO2 | cytosol | - | (EsuBft217_38) or (EsuBft53_13) or (EsuBft53_12) or (EsuBft1488_3) or (EsuBft53_16) or (EsuBft53_15) or (EsuBft53_14) | -
RXN-17517 | coproporphyrinogen III + 3 dioxygen → coproporphyrin III + 3 hydrogen peroxide | cytosol | - | (EsuBft431_23) or (EsuBft4919_2) | -
RXN-17518 | coproporphyrin III + Fe2+ → Fe-coproporphyrin III + 2 H+ | cytosol | - | EsuBft91_10 | -

Genes: EsuBft431_23, EsuBft4919_2, EsuBft91_10, EsuBft217_38, EsuBft53_13, EsuBft53_12, EsuBft1488_3, EsuBft53_16, EsuBft53_15, EsuBft53_14